L-arginine biosynthesis in Lomentospora prolificans

Class: Amino-acid biosynthesis. Proteins placed by automatic annotation (unreviewed entries).

Sub-pathway: L-arginine from L-ornithine and carbamoyl phosphate
Step 3 of 3: argininosuccinate lyase (EC 4.3.2.1). Genes: jhhlp_000455 (A0A2N3NKZ5)
  2-(N(omega)-L-arginino)succinate = fumarate + L-arginine [RHEA:24020]

Sub-pathway: N(2)-acetyl-L-ornithine from L-glutamate
Step 1 of 4: amino-acid N-acetyltransferase (EC 2.3.1.1). Genes: jhhlp_003483 (A0A2N3N8V5)
  L-glutamate + acetyl-CoA = N-acetyl-L-glutamate + CoA + H(+) [RHEA:24292]
Step 2 of 4: acetylglutamate kinase (EC 2.7.2.8). Genes: jhhlp_004141 (A0A2N3NAS8)
  N-acetyl-L-glutamate + ATP = N-acetyl-L-glutamyl 5-phosphate + ADP [RHEA:14629]

Not placed at a step:
Other members. Genes: jhhlp_005650 (A0A2N3N3Q1), jhhlp_000863 (A0A2N3NJN4)
